One subsystem of AGORA2 Salmonella bongori BCW 1556, a genome-scale metabolic model of Salmonella bongori BCW 1556, version 2.01: 4 reactions and 3 genes.

1. Dimethylallyltranstransferase, EC 2.5.1.1
   Dimethylallyl diphosphate + Isopentenyl diphosphate -> Geranyl diphosphate + Diphosphate  (cytosol)
   Genes: unknown genes and AJK17_RS20625 and AJK17_RS13935

2. Geranyltranstransferase, EC 2.5.1.10
   Geranyl diphosphate + Isopentenyl diphosphate -> Farnesyl diphosphate + Diphosphate  (cytosol)
   Genes: unknown gene and AJK17_RS20625 and AJK17_RS13935 and unknown gene

3. Farnesyltranstransferase, EC 2.5.1.29
   Farnesyl diphosphate + Isopentenyl diphosphate -> 2-trans,6-trans,10-trans-geranylgeranyl diphosphate(3-) + Diphosphate  (cytosol)
   Genes: AJK17_RS20625

4. Farnesyltranstransferase (Trans, Trans, Cis-Geranylgeranyl Diphosphate-Generating), EC 2.5.1.-
   Farnesyl diphosphate + Isopentenyl diphosphate -> Diphosphate + trans,trans,cis-Geranylgeranyl diphosphate  (cytosol)
   Genes: AJK17_RS14065

Subsystem: Cholesterol metabolism